Serine biosynthesis in Nitrososphaera viennensis EN76

Genome GCF_000698785.1 (Nitrososphaerota); 3 of 4 orthologous groups present.

- SerA, Phosphoglycerate dehydrogenase (COG0111; EC 1.1.1.95): NVIE_RS07955 (WP_075054787.1, 309 aa)
- SerB, Phosphoserine phosphatase (COG0560; EC 3.1.3.3): NVIE_RS04005 (WP_227717471.1, 224 aa), NVIE_RS07590 (WP_075054727.1, 219 aa)
- GlyA, Glycine/serine hydroxymethyltransferase (COG0112; EC 2.1.2.1): NVIE_RS10500 (WP_075055201.1, 443 aa)
Not found in this genome: SerC (COG1932)
